Gαq (Guanine nucleotide-binding protein subunit alpha-11, GNA11, UniProt Q2TA47)

Organism: Bos taurus

Function
Guanine nucleotide-binding proteins (G proteins) are involved as modulators or transducers in various transmembrane signaling systems.

Reactions it takes part in
[Histamine H1 receptor:Gαq:Guanosine diphosphate:Gβγ] => [Guanosine triphosphate:Gαq] + [Histamine:Histamine H1 receptor] + Gβγ

Regulation
Histamine activates (+) [Histamine H1 receptor:Gαq:Guanosine diphosphate:Gβγ]
[Guanosine triphosphate:Gαq] activates (+) Phospholipase C, beta 1
[Muscarinic acetylcholine receptor M1:5-hydroxytryptamine receptor 2C:Gαq:Guanine nucleotide-binding protein G(I)/G(S)/G(T) subunit beta-1:Guanine nucleotide-binding protein G(T) subunit gamma-T1:Tubby protein homolog] activates (+) [Gαq:1-phosphatidylinositol 4,5-bisphosphate phosphodiesterase beta1:Tubby protein homolog:PIP2 [3H]]
[Gαq:1-phosphatidylinositol 4,5-bisphosphate phosphodiesterase beta1:Tubby protein homolog:PIP2 [3H]] activates (+) Tubby protein homolog
[Gαq:1-phosphatidylinositol 4,5-bisphosphate phosphodiesterase beta1:Tubby protein homolog:PIP2 [3H]] activates (+) Inositol 1,4,5-trisphosphate